One subsystem of AGORA2 Klebsiella pneumoniae ERR2221115, a genome-scale metabolic model of Klebsiella pneumoniae ERR2221115, version 2.01: 27 reactions and 30 genes.
Reactions are grouped by the subsystem they have in other AGORA2 strains.

reaction | equation | compartment | EC | gene rule | PMID
Aminoacetone:Oxygen Oxidoreductase (Deaminating) (Flavin-Containing) | ammonioacetone + Water + O2 → Hydrogen peroxide + methylglyoxal + Ammonium | cytoplasm | 1.4.3.21, 1.4.3.4, 1.4.3.6 | ERR2221115.contigs.RAST.CDS.3450 | -
aspartate kinase, irreversible | L-aspartate + ATP → 4-Phospho-L-aspartate + ADP | cytoplasm | - | ERR2221115.contigs.RAST.CDS.1511 or ERR2221115.contigs.RAST.CDS.921 or ERR2221115.contigs.RAST.CDS.1130 | -
aspartate-semialdehyde dehydrogenase | L-Aspartate 4-semialdehyde + Nicotinamide adenine dinucleotide phosphate + hydrogenphosphate ⇌ 4-Phospho-L-aspartate + proton + Nicotinamide adenine dinucleotide phosphate - reduced | cytoplasm | 1.2.1.11 | ERR2221115.contigs.RAST.CDS.956 or ERR2221115.contigs.RAST.CDS.4165 | -
Choline sulfate sulfohydrolase | Choline sulfate + Water → Choline + proton + sulfate | cytoplasm | 3.1.6.6 | ERR2221115.contigs.RAST.CDS.4809 | -
choline dehydrogenase | Choline + Nicotinamide adenine dinucleotide → betaine aldehyde + proton + Nicotinamide adenine dinucleotide - reduced | cytoplasm | 1.1.1.-, 1.1.1.1 | ERR2221115.contigs.RAST.CDS.1739 | -
betaine-aldehyde dehydrogenase | betaine aldehyde + Water + Nicotinamide adenine dinucleotide → glycine betaine + 2 proton + Nicotinamide adenine dinucleotide - reduced | cytoplasm | 1.2.1.8 | ERR2221115.contigs.RAST.CDS.1738 | -
betaine-aldehyde dehydrogenase | betaine aldehyde + Water + Nicotinamide adenine dinucleotide phosphate → glycine betaine + 2 proton + Nicotinamide adenine dinucleotide phosphate - reduced | cytoplasm | 1.2.1.8 | ERR2221115.contigs.RAST.CDS.1738 | -
homoserine dehydrogenase (NADH) | L-homoserine + Nicotinamide adenine dinucleotide ⇌ L-Aspartate 4-semialdehyde + proton + Nicotinamide adenine dinucleotide - reduced | cytoplasm | 1.1.1.3 | ERR2221115.contigs.RAST.CDS.1130 or ERR2221115.contigs.RAST.CDS.1511 | -
homoserine dehydrogenase (NADPH) | L-homoserine + Nicotinamide adenine dinucleotide phosphate ⇌ L-Aspartate 4-semialdehyde + proton + Nicotinamide adenine dinucleotide phosphate - reduced | cytoplasm | 1.1.1.3 | ERR2221115.contigs.RAST.CDS.1511 or ERR2221115.contigs.RAST.CDS.1130 | -
homoserine kinase | ATP + L-homoserine → ADP + proton + O-phosphonato-L-homoserine(2-) | cytoplasm | 2.7.1.39 | ERR2221115.contigs.RAST.CDS.1512 | -
Threonine Synthase | Water + O-phosphonato-L-homoserine(2-) → hydrogenphosphate + L-threonine | cytoplasm | 4.2.3.1 | ERR2221115.contigs.RAST.CDS.1513 | -
Threonine aldolase | L-threonine → Acetaldehyde + Glycine | cytoplasm | - | ERR2221115.contigs.RAST.CDS.2678 | -
glycine-cleavage complex | Glycine + proton + Lipoylprotein → S-Aminomethyldihydrolipoylprotein + Carbon dioxide | cytoplasm | 1.4.4.2 | ERR2221115.contigs.RAST.CDS.2943 | -
glycine cleavage complex | S-Aminomethyldihydrolipoylprotein + 5,6,7,8-Tetrahydrofolate → Dihydrolipolprotein + 5,10-Methylenetetrahydrofolate + Ammonium | cytoplasm | 2.1.2.10 | ERR2221115.contigs.RAST.CDS.2942 and ERR2221115.contigs.RAST.CDS.2941 | -
glycine-cleavage complex | Dihydrolipolprotein + Nicotinamide adenine dinucleotide → proton + Lipoylprotein + Nicotinamide adenine dinucleotide - reduced | cytoplasm | 1.8.1.4 | (ERR2221115.contigs.RAST.CDS.2942 and ERR2221115.contigs.RAST.CDS.2943) or unknown genes and ERR2221115.contigs.RAST.CDS.2942) | -
glycine C-acetyltransferase irreversible | Acetyl-CoA + Glycine → L-2-amino-3-oxobutanoic acid + Coenzyme A | cytoplasm | - | ERR2221115.contigs.RAST.CDS.2847 | -
Glycine N-Methyltransferase | S-Adenosyl-L-methionine + Glycine → S-Adenosyl-L-homocysteine + proton + Sarcosine | cytoplasm | 2.1.1.156, 2.1.1.162, 2.1.1.20 | - | -
L-threonine dehydrogenase | Nicotinamide adenine dinucleotide + L-threonine → L-2-amino-3-oxobutanoic acid + proton + Nicotinamide adenine dinucleotide - reduced | cytoplasm | 1.1.1.103 | ERR2221115.contigs.RAST.CDS.2846 | -
L-Threonine Deaminase | L-threonine → 2-Oxobutanoate + Ammonium | cytoplasm | 4.3.1.19 | ERR2221115.contigs.RAST.CDS.5375 or ERR2221115.contigs.RAST.CDS.2550 | -
3-Phospho-D-glycerateNAD+ 2-oxidoreductase | 3-Phospho-D-glycerate + Nicotinamide adenine dinucleotide ⇌ 3-phosphonatooxypyruvate(3-) + proton + Nicotinamide adenine dinucleotide - reduced | cytoplasm | 1.1.1.95 | ERR2221115.contigs.RAST.CDS.3298 or ERR2221115.contigs.RAST.CDS.2934 or ERR2221115.contigs.RAST.CDS.241 or ERR2221115.contigs.RAST.CDS.1686 | -
Phosphoserine Transaminase | 3-phosphonatooxypyruvate(3-) + L-glutamate → 2-Oxoglutarate + O-Phospho-L-serine | cytoplasm | 2.6.1.52 | ERR2221115.contigs.RAST.CDS.2470 | -
Phosphoserine Phosphatase (L-Serine) | Water + O-Phospho-L-serine → hydrogenphosphate + L-serine | cytoplasm | 3.1.3.3 | ERR2221115.contigs.RAST.CDS.1495 or ERR2221115.contigs.RAST.CDS.3713 | -
glycine hydroxymethyltransferase | L-serine + 5,6,7,8-Tetrahydrofolate → Glycine + Water + 5,10-Methylenetetrahydrofolate | cytoplasm | - | ERR2221115.contigs.RAST.CDS.4768 | -
serine-pyruvate aminotransferase | Pyruvate + L-serine ⇌ L-alanine + 3-hydroxypyruvate | cytoplasm | 2.6.1.51 | ERR2221115.contigs.RAST.CDS.4154 and ERR2221115.contigs.RAST.CDS.4154 | -
glycerate dehydrogenase | proton + 3-hydroxypyruvate + Nicotinamide adenine dinucleotide - reduced ⇌ D-glycerate + Nicotinamide adenine dinucleotide | cytoplasm | 1.1.1.29 | ERR2221115.contigs.RAST.CDS.19 | -
Glycerate dehydrogenase (NADP) | proton + 3-hydroxypyruvate + Nicotinamide adenine dinucleotide phosphate - reduced ⇌ D-glycerate + Nicotinamide adenine dinucleotide phosphate | cytoplasm | 1.1.1.79, 1.1.1.81 | ERR2221115.contigs.RAST.CDS.19 | -
d_Serine deaminase | D-serine → Ammonium + Pyruvate | cytoplasm | 4.3.1.18 | ERR2221115.contigs.RAST.CDS.712 | -

Genes: ERR2221115.contigs.RAST.CDS.3450, ERR2221115.contigs.RAST.CDS.956, ERR2221115.contigs.RAST.CDS.4165, ERR2221115.contigs.RAST.CDS.1511, ERR2221115.contigs.RAST.CDS.921, ERR2221115.contigs.RAST.CDS.1130, ERR2221115.contigs.RAST.CDS.1738, ERR2221115.contigs.RAST.CDS.1739, ERR2221115.contigs.RAST.CDS.4809, ERR2221115.contigs.RAST.CDS.2943, ERR2221115.contigs.RAST.CDS.2942, ERR2221115.contigs.RAST.CDS.2941, ERR2221115.contigs.RAST.CDS.4768, ERR2221115.contigs.RAST.CDS.2847, ERR2221115.contigs.RAST.CDS.19, ERR2221115.contigs.RAST.CDS.1512, ERR2221115.contigs.RAST.CDS.3298, ERR2221115.contigs.RAST.CDS.2934, ERR2221115.contigs.RAST.CDS.241, ERR2221115.contigs.RAST.CDS.1686, ERR2221115.contigs.RAST.CDS.2470, ERR2221115.contigs.RAST.CDS.1495, ERR2221115.contigs.RAST.CDS.3713, ERR2221115.contigs.RAST.CDS.712, ERR2221115.contigs.RAST.CDS.4154, ERR2221115.contigs.RAST.CDS.2678, ERR2221115.contigs.RAST.CDS.2846, ERR2221115.contigs.RAST.CDS.5375, ERR2221115.contigs.RAST.CDS.2550, ERR2221115.contigs.RAST.CDS.1513

Subsystem: Glycine, serine, alanine, and threonine metabolism